Pyrimidine metabolism - Modestobacter italicus
KEGG pathway mmar00240
Organism: Modestobacter italicus (Prokaryotes > Bacteria > Actinomycetota > Modestobacter)
Derived from the reference map by orthology, which does not show that the pathway is active here.
Class: Metabolism > Nucleotide metabolism

Pyrimidine ribonucleotide biosynthesis, UMP => UDP/UTP,CDP/CTP (module M00052, complete in this genome)
1) UMP <=> UDP. ATP + UMP <=> ADP + UDP (R00158, EC 2.7.4.22). Catalysed by uridylate kinase: pyrH (MODMU_4398).
2) UDP <=> UTP. ATP + UDP <=> ADP + UTP (R00156, EC 2.7.4.6). Catalysed by nucleoside-diphosphate kinase: ndk (MODMU_1718).
3) UTP => CTP. ATP + UTP + Ammonia <=> ADP + Orthophosphate + CTP (R00571, EC 6.3.4.2). Catalysed by CTP synthase: pyrG (MODMU_3172). Alternatively: ATP + UTP + L-Glutamine + H2O <=> ADP + Orthophosphate + CTP + L-Glutamate (R00573, EC 6.3.4.2). Catalysed by CTP synthase: pyrG.
4) CTP <=> CDP. ATP + CDP <=> ADP + CTP (R00570, EC 2.7.4.6). Catalysed by nucleoside-diphosphate kinase: ndk.

Pyrimidine deoxyribonucleotide biosynthesis, UDP => dTTP (module M00938, partly present)
1) UDP => dUDP. dUDP + Thioredoxin disulfide + H2O <=> Thioredoxin + UDP (R02018, EC 1.17.4.1). Catalysed by ribonucleoside-diphosphate reductase alpha chain: nrdJ (MODMU_4282).
2) dUDP <=> dUTP. ATP + dUDP <=> ADP + dUTP (R02331, EC 2.7.4.6). Catalysed by nucleoside-diphosphate kinase: ndk.
3) dUTP => dUMP. dUTP + H2O <=> dUMP + Diphosphate (R02100, EC 3.6.1.23). Catalysed by dUTP diphosphatase: dut (MODMU_3926).
4) dUMP => dTMP. dUMP + 5,10-Methylenetetrahydrofolate <=> Dihydrofolate + dTMP (R02101, EC 2.1.1.45). Catalysed by thymidylate synthase: thyA (MODMU_4341). Alternatively: 5,10-Methylenetetrahydrofolate + dUMP + NADPH + H+ <=> Tetrahydrofolate + dTMP + NADP+ (R06613, EC 2.1.1.148). Catalysed by thymidylate synthase (FAD): thyX (MODMU_4342).
5) dTMP => dTDP. ATP + dTMP <=> ADP + dTDP (R02094, EC 2.7.4.9). Catalysed by dTMP kinase: tmk (MODMU_0688).
6) dTDP <=> dTTP. ATP + dTDP <=> ADP + dTTP (R02093, EC 2.7.4.6). Catalysed by nucleoside-diphosphate kinase: ndk.

De novo pyrimidine biosynthesis, glutamine (+ PRPP) => UMP (module M00051, partly present)
1) L-Glutamine => Carbamoyl phosphate. 2 ATP + L-Glutamine + HCO3- + H2O <=> 2 ADP + Orthophosphate + L-Glutamate + Carbamoyl phosphate (R00575, EC 6.3.5.5). Catalysed by carbamoyl-phosphate synthase large subunit: carB (MODMU_3321); carbamoyl-phosphate synthase small subunit: carA (MODMU_3322).
2) Carbamoyl phosphate => N-Carbamoyl-L-aspartate. Carbamoyl phosphate + L-Aspartate <=> Orthophosphate + N-Carbamoyl-L-aspartate (R01397, EC 2.1.3.2). Catalysed by aspartate carbamoyltransferase catalytic subunit: pyrB (MODMU_3324).
3) N-Carbamoyl-L-aspartate <=> (S)-Dihydroorotate. (S)-Dihydroorotate + H2O <=> N-Carbamoyl-L-aspartate (R01993, EC 3.5.2.3). Catalysed by dihydroorotase: pyrC (MODMU_3323).
4) (S)-Dihydroorotate <=> Orotate. (S)-Dihydroorotate + NAD+ <=> Orotate + H+ + NADH (R01869, EC 1.3.1.14). Catalysed by dihydroorotate dehydrogenase electron transfer subunit: pyrK (MODMU_3320); dihydroorotate dehydrogenase (NAD+) catalytic subunit: pyrD (MODMU_3319).
5) Orotate + 5-Phospho-alpha-D-ribose 1-diphosphate <=> Orotidine 5'-phosphate. Orotidine 5'-phosphate + Diphosphate <=> Orotate + 5-Phospho-alpha-D-ribose 1-diphosphate (R01870, EC 2.4.2.10). Catalysed by orotate phosphoribosyltransferase: pyrE (MODMU_5153).
6) Orotidine 5'-phosphate => UMP. Orotidine 5'-phosphate <=> UMP + CO2 (R00965, EC 4.1.1.23). Catalysed by orotidine-5'-phosphate decarboxylase: pyrF (MODMU_3318).

Deoxyribonucleotide biosynthesis, ADP/GDP/CDP/UDP => dATP/dGTP/dCTP/dUTP (module M00053, partly present)
1) ADP => dADP. dADP + Thioredoxin disulfide + H2O <=> Thioredoxin + ADP (R02017, EC 1.17.4.1). Catalysed by ribonucleoside-diphosphate reductase alpha chain: nrdJ.
2) dADP => dATP. ATP + dADP <=> ADP + dATP (R01137, EC 2.7.4.6). Catalysed by nucleoside-diphosphate kinase: ndk.
3) New starting compound: GDP => dGDP. dGDP + Thioredoxin disulfide + H2O <=> GDP + Thioredoxin (R02019, EC 1.17.4.1). Catalysed by ribonucleoside-diphosphate reductase alpha chain: nrdJ.
4) dGDP => dGTP. ATP + dGDP <=> ADP + dGTP (R01857, EC 2.7.4.6). Catalysed by nucleoside-diphosphate kinase: ndk.
5) New starting compound: CDP => dCDP. dCDP + Thioredoxin disulfide + H2O <=> Thioredoxin + CDP (R02024, EC 1.17.4.1). Catalysed by ribonucleoside-diphosphate reductase alpha chain: nrdJ.
6) dCDP <=> dCTP. ATP + dCDP <=> ADP + dCTP (R02326, EC 2.7.4.6). Catalysed by nucleoside-diphosphate kinase: ndk.
7) New starting compound: UDP => dUDP. Reaction R02018 (nrdJ), as in step 1 of module M00938.
8) dUDP <=> dUTP. Reaction R02331 (ndk), as in step 2 of module M00938.

Further reactions
* 5,6-Dihydrouracil <=> 3-Ureidopropionate. 5,6-Dihydrouracil + H2O <=> 3-Ureidopropionate (R02269, EC 3.5.2.2). Catalysed by dihydropyrimidinase: MODMU_4191.
* (R)-5,6-Dihydrothymine <=> (R)-3-Ureidoisobutyrate. (R)-5,6-Dihydrothymine + H2O <=> (R)-3-Ureidoisobutyrate (R03055, EC 3.5.2.2). Catalysed by dihydropyrimidinase: MODMU_4191.
* (Z)-3-Ureidoacrylate peracid => (Z)-3-Peroxyaminoacrylate. (Z)-3-Ureidoacrylate peracid + H2O <=> (Z)-3-Peroxyaminoacrylate + Carbamate (R09947, EC 3.5.1.110). Catalysed by ureidoacrylate peracid hydrolase: MODMU_1501.
* Uracil => UMP. UMP + Diphosphate <=> Uracil + 5-Phospho-alpha-D-ribose 1-diphosphate (R00966, EC 2.4.2.9). Catalysed by uracil phosphoribosyltransferase: upp (MODMU_4793); pyrimidine operon attenuation protein / uracil phosphoribosyltransferase: pyrR (MODMU_3325).
* UMP => Uridine. UMP + H2O <=> Uridine + Orthophosphate (R00963, EC 3.1.3.5). Catalysed by 5'-nucleotidase: MODMU_2563, MODMU_4497; 5'-nucleotidase: nagD (MODMU_4578).
* Barbiturate <=> 3-Oxo-3-ureidopropanoate. Barbiturate + H2O <=> 3-Oxo-3-ureidopropanoate (R02139, EC 3.5.2.1). Catalysed by barbiturase: bar (MODMU_0176).
* Uracil <=> Pseudouridine 5'-phosphate. Uracil + D-Ribose 5-phosphate <=> Pseudouridine 5'-phosphate + H2O (R01055, EC 4.2.1.70). Catalysed by pseudouridylate synthase: MODMU_3939.
* 5-Methylbarbiturate <=> 3-Oxo-3-ureidoisobutyrate. 5-Methylbarbiturate + H2O <=> 3-Oxo-3-ureidoisobutyrate (R10777, EC 3.5.2.1). Catalysed by barbiturase: bar.
* dUMP => dUDP. ATP + dUMP <=> ADP + dUDP (R02098, EC 2.7.4.9). Catalysed by dTMP kinase: tmk.
* dUMP => Deoxyuridine. dUMP + H2O <=> Deoxyuridine + Orthophosphate (R02102, EC 3.1.3.5). Catalysed by 5'-nucleotidase: MODMU_2563, MODMU_4497; 5'-nucleotidase: nagD.
* Deoxyuridine => dUMP. ATP + Deoxyuridine <=> ADP + dUMP (R02099, EC 2.7.1.21). Catalysed by thymidine kinase: tdk (MODMU_2638).
* Deoxyuridine <=> Uracil. Deoxyuridine + Orthophosphate <=> Uracil + 2-Deoxy-D-ribose 1-phosphate (R02484, EC 2.4.2.4). Catalysed by thymidine phosphorylase: deoA (MODMU_4809).
* dTMP => Thymidine. dTMP + H2O <=> Thymidine + Orthophosphate (R01569, EC 3.1.3.5). Catalysed by 5'-nucleotidase: MODMU_2563, MODMU_4497; 5'-nucleotidase: nagD.
* Thymidine => dTMP. ATP + Thymidine <=> ADP + dTMP (R01567, EC 2.7.1.21). Catalysed by thymidine kinase: tdk.
* Thymidine <=> Thymine + 2-Deoxy-D-ribose 1-phosphate. Thymidine + Orthophosphate <=> Thymine + 2-Deoxy-D-ribose 1-phosphate (R01570, EC 2.4.2.4). Catalysed by thymidine phosphorylase: deoA.
* dTTP => dTMP. dTTP + H2O <=> dTMP + Diphosphate (R11323, EC 3.6.1.-). Catalysed by nucleoside triphosphate pyrophosphatase: MODMU_4767.
* Ureidoacrylate => Aminoacrylate + Carbamate. Ureidoacrylate + H2O <=> Aminoacrylate + Carbamate (R09980, EC 3.5.1.110). Catalysed by ureidoacrylate peracid hydrolase: MODMU_1501.
* UTP => UMP. UTP + H2O <=> UMP + Diphosphate (R00662, EC 3.6.1.-). Catalysed by nucleoside triphosphate pyrophosphatase: MODMU_4767.
* CTP => CMP. CTP + H2O <=> CMP + Diphosphate (R00515, EC 3.6.1.-). Catalysed by nucleoside triphosphate pyrophosphatase: MODMU_4767.
* Cytosine => Uracil. Cytosine + H2O <=> Uracil + Ammonia (R00974, EC 3.5.4.1). Catalysed by cytosine/creatinine deaminase: MODMU_3287, codA (MODMU_1487); cytosine/creatinine deaminase: cdd (MODMU_4149).
* CMP => Cytidine. CMP + H2O <=> Cytidine + Orthophosphate (R00511, EC 3.1.3.5). Catalysed by 5'-nucleotidase: MODMU_2563, MODMU_4497; 5'-nucleotidase: nagD.
* CMP <=> CDP. ATP + CMP <=> ADP + CDP (R00512, EC 2.7.4.25). Catalysed by CMP/dCMP kinase: cmk (MODMU_3145).
* dCMP => Deoxycytidine. dCMP + H2O <=> Deoxycytidine + Orthophosphate (R01664, EC 3.1.3.5). Catalysed by 5'-nucleotidase: MODMU_2563, MODMU_4497; 5'-nucleotidase: nagD.
* dCMP <=> dCDP. ATP + dCMP <=> ADP + dCDP (R01665, EC 2.7.4.25). Catalysed by CMP/dCMP kinase: cmk.
* 2'-Deoxy-5-hydroxymethylcytidine-5'-diphosphate => 2'-Deoxy-5-hydroxymethylcytidine-5'-triphosphate. 2'-Deoxy-5-hydroxymethylcytidine-5'-diphosphate + ATP <=> 2'-Deoxy-5-hydroxymethylcytidine-5'-triphosphate + ADP (R00139, EC 2.7.4.6). Catalysed by nucleoside-diphosphate kinase: ndk.
* Deoxycytidine => Deoxyuridine. Deoxycytidine + H2O <=> Deoxyuridine + Ammonia (R02485, EC 3.5.4.5). Catalysed by cytidine deaminase: ccd (MODMU_4810).
* dCTP => dUTP. dCTP + H2O <=> dUTP + Ammonia (R02325, EC 3.5.4.13). Catalysed by dCTP deaminase: dcd (MODMU_5185).
* Cytidine => Uridine. Cytidine + H2O <=> Uridine + Ammonia (R01878, EC 3.5.4.5). Catalysed by cytidine deaminase: ccd.
* 5-Methylcytosine => Thymine. 5-Methylcytosine + H2O <=> Thymine + Ammonia (R01411, EC 3.5.4.1). Catalysed by cytosine/creatinine deaminase: MODMU_3287, codA; cytosine/creatinine deaminase: cdd.

Modules complete in this genome
* Pyrimidine ribonucleotide biosynthesis, UMP => UDP/UTP,CDP/CTP (M00052)
